Glycolate biosynthesis in Amaricoccus solimangrovi

Class: Organic acid metabolism. Proteins placed by automatic annotation (unreviewed entries).

Sub-pathway: glycolate from 2-phosphoglycolate
Step 1 of 1: phosphoglycolate phosphatase (EC 3.1.3.18). Genes: FJM51_17570 (A0A501WKC2)
  2-phosphoglycolate + H2O = glycolate + phosphate [RHEA:14369]
